Pathway: Galactose metabolism - Sulfurimonas xiamenensis
KEGG pathway suln00052
Organism: Sulfurimonas xiamenensis (Prokaryotes > Bacteria > Campylobacterota > Sulfurimonas)
Projected from a reference pathway through KEGG orthologs, so not all of it need apply to this organism.
Only part of this genome's gene assignments is listed here.
Class: Metabolism > Carbohydrate metabolism

Reactions:
alpha-D-Galactose 1-phosphate + UDP-glucose <=> UDP-alpha-D-galactose + D-Glucose 1-phosphate. UDP-glucose + alpha-D-Galactose 1-phosphate <=> D-Glucose 1-phosphate + UDP-alpha-D-galactose (R00955, EC 2.7.7.12). Catalysed by UDPglucose--hexose-1-phosphate uridylyltransferase: FJR47_05335.
D-Tagatose 6-phosphate <=> D-Tagatose 1,6-bisphosphate. D-Tagatose 6-phosphate + ATP <=> D-Tagatose 1,6-bisphosphate + ADP (R03236, EC 2.7.1.11). Catalysed by 6-phosphofructokinase 1: FJR47_02305.
D-Tagatose 6-phosphate <=> D-Tagatose 1,6-bisphosphate. CTP + D-Tagatose 6-phosphate <=> CDP + D-Tagatose 1,6-bisphosphate (R03237, EC 2.7.1.11). Catalysed by 6-phosphofructokinase 1: FJR47_02305.
D-Tagatose 6-phosphate <=> D-Tagatose 1,6-bisphosphate. UTP + D-Tagatose 6-phosphate <=> UDP + D-Tagatose 1,6-bisphosphate (R03238, EC 2.7.1.11). Catalysed by 6-phosphofructokinase 1: FJR47_02305.
D-Tagatose 6-phosphate <=> D-Tagatose 1,6-bisphosphate. ITP + D-Tagatose 6-phosphate <=> IDP + D-Tagatose 1,6-bisphosphate (R03239, EC 2.7.1.11). Catalysed by 6-phosphofructokinase 1: FJR47_02305.
D-Glucose 1-phosphate <=> UDP-glucose. UTP + D-Glucose 1-phosphate <=> Diphosphate + UDP-glucose (R00289, EC 2.7.7.9). Catalysed by UTP--glucose-1-phosphate uridylyltransferase: galU (FJR47_06865).
D-Glucose 1-phosphate <=> alpha-D-Glucose 6-phosphate (R00959, EC 5.4.2.2). Catalysed by phosphomannomutase / phosphoglucomutase: FJR47_02845.
